N(7)-methylguanine-tRNA biosynthesis in Oceanospirillum linum

Class: tRNA modification. Proteins placed by automatic annotation (unreviewed entries).

Member: tRNA (guanine(46)-N(7))-methyltransferase (EC 2.1.1.33). Genes: trmB (BTA35_0210070, A0A1T1HC48)
  guanosine(46) in tRNA + S-adenosyl-L-methionine = N(7)-methylguanosine(46) in tRNA + S-adenosyl-L-homocysteine [RHEA:42708]
